MapMan bin: RNA biosynthesis > DNA-dependent RNA polymerase complexes > RNA polymerase II complex > subunit NRPB3
Species: Cucumis sativus
Database: MapMan bin assignment (MapMan store resource 536)
Identifier: 15.1.2.3
Parent bin: RNA biosynthesis > DNA-dependent RNA polymerase complexes > RNA polymerase II complex

Genes assigned to this bin (1):
- csav3_2g010370
